Membrane bioenergetics in Jeotgalibaca dankookensis EX 07
Subsystem of EMBL GEMs Jeotgalibaca dankookensis EX 07, a genome-scale metabolic model of Jeotgalibaca dankookensis EX 07. It holds 3 reactions and 1 gene.
The model file names no subsystems; reactions are grouped by the subsystem or pathway that their identifiers have in BiGG, VMH, KEGG or MetaCyc, so a group may be only a fragment of its pathway.

- 2 H+ [cytosol] + 0.5 O2 [cytosol] + Menaquinol 7 [cytosol] => H2O [cytosol] + 2 H+ [extracellular space] + Menaquinone 7 [cytosol]. Menaquinol oxidase  71 protons, no gene assigned.
- H+ + NADH + Menaquinone 7 => NAD+ + Menaquinol 7 in the cytosol. NADH dehydrogenase  Menaquinone 7  no proton, encoded by WP_062472202.1.
- 4 H+ [cytosol] + 0.5 O2 [cytosol] + Menaquinol 7 [cytosol] => H2O [cytosol] + 4 H+ [extracellular space] + Menaquinone 7 [cytosol]. Menauinol oxidase  72 protons, no gene assigned.